NAD(+) biosynthesis in Anaerofustis stercorihominis DSM 17244

Class: Cofactor biosynthesis. Proteins placed by automatic annotation (unreviewed entries).

Sub-pathway: iminoaspartate from L-aspartate (oxidase route)
Step 1 of 1: L-aspartate oxidase (EC 1.4.3.16). Genes: ANASTE_01347 (B1CBJ8)
  L-aspartate + O2 = iminosuccinate + H2O2 [RHEA:25876]

Sub-pathway: nicotinate D-ribonucleotide from nicotinate
Step 1 of 1: nicotinate phosphoribosyltransferase (EC 6.3.4.21). Genes: pncB (ANASTE_01082, B1CAT6)
  5-phospho-alpha-D-ribose 1-diphosphate + nicotinate + ATP + H2O = nicotinate beta-D-ribonucleotide + ADP + phosphate + diphosphate [RHEA:36163]

Sub-pathway: quinolinate from iminoaspartate
Step 1 of 1: quinolinate synthase (EC 2.5.1.72). Genes: nadA (ANASTE_01346, B1CBJ7)
  iminosuccinate + dihydroxyacetone phosphate = quinolinate + phosphate + 2 H2O + H(+) [RHEA:25888]

Sub-pathway: nicotinate D-ribonucleotide from quinolinate
Step 1 of 1: nicotinate-nucleotide diphosphorylase (carboxylating) (EC 2.4.2.19). Genes: nadC (ANASTE_01348, B1CBJ9)
  nicotinate beta-D-ribonucleotide + CO2 + diphosphate = quinolinate + 5-phospho-alpha-D-ribose 1-diphosphate + 2 H(+) [RHEA:12733]

Sub-pathway: deamido-NAD(+) from nicotinate D-ribonucleotide
Step 1 of 1: nicotinate-nucleotide adenylyltransferase (EC 2.7.7.18). Genes: nadD (ANASTE_01854, B1C9S8)
  nicotinate beta-D-ribonucleotide + ATP + H(+) = deamido-NAD(+) + diphosphate [RHEA:22860]

Sub-pathway: NAD(+) from deamido-NAD(+) (L-Gln route)
Step 1 of 1: NAD(+) synthase (glutamine-hydrolyzing) (EC 6.3.5.1). Genes: nadE (ANASTE_01296, B1CBE7)
  deamido-NAD(+) + L-glutamine + ATP + H2O = L-glutamate + AMP + diphosphate + NAD(+) + H(+) [RHEA:24384]
